Organism: Oryza brachyantha
Source: MapMan bin assignment (PLAZA 5.0)

Genes assigned to this bin (1):
- OB10G26500

MapMan bin: Protein biosynthesis > ribosome biogenesis > large ribosomal subunit (LSU) > LSU processome > pre-60S ribosomal subunit nuclear export > export factor (NMD3)
Identifier: 17.1.2.2.2.5
Parent bin: Protein biosynthesis > ribosome biogenesis > large ribosomal subunit (LSU) > LSU processome > pre-60S ribosomal subunit nuclear export
